Phosphatidylglycerol biosynthesis in Desulfatibacillum aliphaticivorans

Class: Phospholipid metabolism. Proteins placed by automatic annotation (unreviewed entries).

Other members. Genes: Dalk_2947 (B8FL02)
